293424.21 (emmamglass/bacterialvaginosis_interactions): Fatty acid biosynthesis
Organism: uncultured Gardnerella sp.
11 reactions and 6 genes.
The model file names no subsystems; reactions are grouped by the subsystem or pathway that their identifiers have in BiGG, VMH, KEGG or MetaCyc, so a group may be only a fragment of its pathway.
Identifiers like lsl:LSL_0148 are KEGG genes, often of other species, which seem to stand in for this genome's matching genes.

1. (3R)-3-Hydroxypalmitoyl-[acyl-carrier-protein]:NADP+ oxidoreductase (rxn31257_c), EC 1.1.1.100, 2.3.1.85, 2.3.1.86
   R-3-hydroxypalmitoyl-acyl-carrierprotein- + NADP + 2 H+ <=> 3-oxohexadecanoyl-acp + NADPH  (cytosol)
   Genes: lsl:LSL_0148 or spae:E2C16_07830 or dwd:DSCW_59060 or mar:MAE_12100

2. 3-Oxo-Dodecanoyl-[Acyl-Carrier Protein] Reductase (rxn38489_c), EC 1.1.1.100, 2.3.1.85, 2.3.1.86
   D-3-Hydroxydodecanoyl-[acp] + NADP <=> 3-oxododecanoyl-acp + NADPH  (cytosol)
   Genes: lsl:LSL_0148 or spae:E2C16_07830 or dwd:DSCW_59060 or mar:MAE_12100

3. (3R)-3-Hydroxydecanoyl-[acyl-carrier-protein]:NADP+ oxidoreductase (rxn31255_c), EC 1.1.1.100, 2.3.1.85, 2.3.1.86
   (R)-3-Hydroxydecanoyl-[acyl-carrier protein] + NADP <=> 3-oxodecanoyl-acp + NADPH + H+  (cytosol)
   Genes: lsl:LSL_0148 or spae:E2C16_07830 or dwd:DSCW_59060 or mar:MAE_12100

4. (3R)-3-Hydroxybutanoyl-[acyl-carrier protein]:NADP+ oxidoreductase (rxn31254_c), EC 1.1.1.100, 2.3.1.85, 2.3.1.86
   (R)-3-Hydroxybutanoyl-[acyl-carrier protein] + NADP <=> Acetoacetyl-ACP + NADPH  (cytosol)
   Genes: lsl:LSL_0148 or spae:E2C16_07830 or dwd:DSCW_59060 or mar:MAE_12100

5. 3-Oxo-Meristoyl-[Acyl-Carrier Protein] Reductase (rxn38492_c), EC 1.1.1.100, 2.3.1.85, 2.3.1.86
   HMA + NADP <=> 3-oxotetradecanoyl-acp + NADPH  (cytosol)
   Genes: lsl:LSL_0148 or spae:E2C16_07830 or dwd:DSCW_59060 or mar:MAE_12100

6. (3R)-3-Hydroxyoctanoyl-[acyl-carrier-protein]:NADP+ oxidoreductase (rxn31256_c), EC 1.1.1.100, 2.3.1.85, 2.3.1.86
   (R)-3-Hydroxyoctanoyl-[acyl-carrier protein] + NADP <=> 3-oxooctanoyl-acp + NADPH + H+  (cytosol)
   Genes: lsl:LSL_0148 or spae:E2C16_07830 or dwd:DSCW_59060 or mar:MAE_12100

7. 3-Hydroxyhexanoyl-[Acyl-Carrier Protein] Reductase (rxn38484_c), EC 1.1.1.100, 2.3.1.85, 2.3.1.86
   D-3-Hydroxyhexanoyl-[acp] + NADP <=> 3-Oxohexanoyl-[acp] + NADPH  (cytosol)
   Genes: lsl:LSL_0148 or spae:E2C16_07830 or dwd:DSCW_59060 or mar:MAE_12100

8. Fatty-Acyl-Acp Hydrolase (N-C8:0) (rxn34727_c), EC 3.1.2.-, 3.1.2.14
   Octanoyl-ACP + H2O <=> octanoate + H+ + ACP  (cytosol)
   Genes: lrt:LRI_1603

9. Fatty-Acyl-Acp Hydrolase (N-C10:0) (rxn34719_c), EC 3.1.2.-, 3.1.2.14
   Decanoyl-ACP + H2O <=> Decanoate + H+ + ACP  (cytosol)
   Genes: lrt:LRI_1603

10. 3.1.2.21-RXN (rxn37968_c), EC 3.1.2.14
   Dodecanoyl-ACP + H2O <=> ddca + H+ + ACP  (cytosol)
   Genes: lrt:LRI_1603

11. Acyl-Coenzyme A Ligase (rxn37337_c), EC 6.2.1.3
   ATP + CoA + Palmitate => PPi + AMP + H+ + Palmitoyl-CoA  (cytosol)
   Genes: bgm:CAL15_20670